# Vesicle trafficking > post-Golgi trafficking > vesicle tethering > GARP/EARP complexes > component VPS51/UNH

Organism: Actinidia chinensis
Source: MapMan bin assignment (PLAZA 5.0)

Genes assigned to this bin (2):
- Actinidia20995
- Actinidia25847

Identifier: 22.3.4.8.1
Parent bin: Vesicle trafficking > post-Golgi trafficking > vesicle tethering > GARP/EARP complexes
